MapMan bin: Protein homeostasis > ubiquitin-proteasome system > ubiquitin-fold protein deconjugation > ubiquitin deconjugation > UBP deubiquitinase activities > deubiquitinase (UBP27)
Species: Eucalyptus grandis
Database: MapMan bin assignment (PLAZA 5.0)
Identifier: 19.2.3.1.1.12
Parent bin: Protein homeostasis > ubiquitin-proteasome system > ubiquitin-fold protein deconjugation > ubiquitin deconjugation > UBP deubiquitinase activities

Genes assigned to this bin (1):
- LOC104415848 (ubiquitin carboxyl-terminal hydrolase 27)
